EMBL GEMs Microbacterium pygmaeum DSM 23142: Glycerolipid metabolism
Organism: Microbacterium pygmaeum DSM 23142
3 reactions and 4 genes.
The model file names no subsystems; reactions are grouped by the subsystem or pathway that their identifiers have in BiGG, VMH, KEGG or MetaCyc, so a group may be only a fragment of its pathway.

1. Alcohol dehydrogenase  glycerol  NADP, EC 1.1.1.72
   D-Glyceraldehyde + H+ + NADPH => Glycerol + NADP+  (cytosol)
   Genes: WP_091494118.1

2. Dihydroxyacetone kinase, EC 2.7.1.29
   ATP + Dihydroxyacetone => ADP + Dihydroxyacetone phosphate + H+  (cytosol)
   Genes: WP_091487017.1 or WP_091487039.1

3. D-Glyceraldehyde dehydrogenase, EC 1.2.1.3
   D-Glyceraldehyde + H2O + NAD+ => (R)-Glycerate + 2 H+ + NADH  (cytosol)
   Genes: WP_091492336.1

Genes: WP_091494118.1, WP_091487017.1, WP_091487039.1, WP_091492336.1